MapMan bin: Amino acid metabolism > pyruvate group amino acid biosynthesis > alanine
Species: Oryza sativa Japonica Group
Database: MapMan bin assignment (MapMan store resource 541)
Identifier: 4.3.1
Parent bin: Amino acid metabolism > pyruvate group amino acid biosynthesis
Child terms with annotated genes: Amino acid metabolism > pyruvate group amino acid biosynthesis > alanine > alanine aminotransferase (4)

Amino acid metabolism > pyruvate group amino acid biosynthesis > alanine > alanine aminotransferase (4):
- LOC4343916 (alanine aminotransferase 2)
- LOC4347138 (alanine aminotransferase 2)
- LOC4348524 (alanine aminotransferase 2)
- LOC4348525 (alanine aminotransferase 2)
